Organism: Cytobacillus solani. Proteins placed by automatic annotation (unreviewed entries).

Sub-pathway: glycine from L-serine
Step 1 of 1: glycine hydroxymethyltransferase (EC 2.1.2.1). Genes: glyA (AN957_25100, A0A0Q3VJB6)
  (6R)-5,10-methylene-5,6,7,8-tetrahydrofolate + glycine + H2O = (6S)-5,6,7,8-tetrahydrofolate + L-serine [RHEA:15481]

Pathway: glycine biosynthesis (amino-acid biosynthesis) in Cytobacillus solani.
